Fatty acid biosynthesis in unclassified Ruminococcaceae (metagenomic species pangenome msp_1296c)
Subsystem of Gut microbiome atlas model msp_1296c, a genome-scale metabolic model of unclassified Ruminococcaceae (metagenomic species pangenome msp_1296c). It holds 39 reactions.
The model file names no subsystems; reactions are grouped by the subsystem or pathway that their identifiers have in BiGG, VMH, KEGG or MetaCyc, so a group may be only a fragment of its pathway.

reaction | equation | compartment | EC | gene rule | PMID
rxn00533: Acetyl-CoA:carbon-dioxide ligase (ADP-forming) | ATP + Acetyl-CoA + H2CO3 <=> ADP + Phosphate + H+ + Malonyl-CoA | cytosol | 6.4.1.2 | - | -
rxn05329: (3R)-3-Hydroxybutanoyl-[acyl-carrier-protein] hydro-lyase | (R)-3-Hydroxybutanoyl-[acyl-carrier protein] <=> H2O + But-2-enoyl-[acyl-carrier protein] | cytosol | 4.2.1.58 | - | -
rxn05322: Butyryl-[acyl-carrier protein]:malonyl-CoA | NADH + H+ + But-2-enoyl-[acyl-carrier protein] => NAD + Butyryl-ACP | cytosol | 1.3.1.9, 2.3.1.86 | - | -
rxn05346: butyryl-[acyl-carrier protein]:malonyl-[acyl-carrier-protein] | H+ + Butyryl-ACP + Malonyl-acyl-carrierprotein- => CO2 + 3-Oxohexanoyl-[acp] + ACP | cytosol | 2.3.1.41, 2.3.1.85, 2.3.1.86, 2.3.1.179, 2.3.1.180 | - | -
rxn05337: (3R)-3-Hydroxyhexanoyl-[acyl-carrier-protein]:NADP+ oxidoreductase | NADPH + H+ + 3-Oxohexanoyl-[acp] => NADP + D-3-Hydroxyhexanoyl-[acp] | cytosol | 1.1.1.100, 2.3.1.85, 2.3.1.86 | - | -
rxn05330: (3R)-3-Hydroxybutanoyl-[acyl-carrier-protein] hydro-lyase | D-3-Hydroxyhexanoyl-[acp] <=> H2O + (2E)-Hexenoyl-[acp] | cytosol | 2.3.1.85, 2.3.1.86, 4.2.1.58 | - | -
rxn05326: Hexanoyl-[acyl-carrier protein]:malonyl-CoA | NADH + H+ + (2E)-Hexenoyl-[acp] => NAD + Hexanoyl-ACP | cytosol | 1.3.1.9, 2.3.1.86 | - | -
rxn05350: hexanoyl-[acyl-carrier protein]:malonyl-[acyl-carrier-protein] | H+ + Hexanoyl-ACP + Malonyl-acyl-carrierprotein- => CO2 + 3-oxooctanoyl-acp + ACP | cytosol | 2.3.1.41, 2.3.1.85, 2.3.1.86, 2.3.1.179, 2.3.1.180 | - | -
rxn05341: (3R)-3-Hydroxyoctanoyl-[acyl-carrier-protein]:NADP+ oxidoreductase | NADPH + H+ + 3-oxooctanoyl-acp => NADP + (R)-3-Hydroxyoctanoyl-[acyl-carrier protein] | cytosol | 1.1.1.100, 2.3.1.85, 2.3.1.86 | - | -
rxn05334: (3R)-3-Hydroxybutanoyl-[acyl-carrier-protein] hydro-lyase | (R)-3-Hydroxyoctanoyl-[acyl-carrier protein] <=> H2O + (2E)-Octenoyl-[acp] | cytosol | 2.3.1.85, 2.3.1.86, 4.2.1.58, 4.2.1.59, 4.2.1.61 | - | -
rxn05325: Octanoyl-[acyl-carrier protein]:malonyl-CoA | NADH + H+ + (2E)-Octenoyl-[acp] => NAD + Octanoyl-ACP | cytosol | 1.3.1.9, 2.3.1.86 | - | -
rxn05343: Octanoyl-[acyl-carrier protein]:malonyl-[acyl-carrier-protein] | H+ + Octanoyl-ACP + Malonyl-acyl-carrierprotein- => CO2 + 3-oxodecanoyl-acp + ACP | cytosol | 2.3.1.41, 2.3.1.85, 2.3.1.86, 2.3.1.179, 2.3.1.180 | - | -
rxn05338: (3R)-3-Hydroxydecanoyl-[acyl-carrier-protein]:NADP+ oxidoreductase | NADPH + H+ + 3-oxodecanoyl-acp => NADP + (R)-3-Hydroxydecanoyl-[acyl-carrier protein] | cytosol | 1.1.1.100, 2.3.1.85, 2.3.1.86 | - | -
rxn05333: (3R)-3-Hydroxybutanoyl-[acyl-carrier-protein] hydro-lyase | (R)-3-Hydroxydecanoyl-[acyl-carrier protein] <=> H2O + (2E)-Decenoyl-[acp] | cytosol | 2.3.1.85, 2.3.1.86, 4.2.1.58, 4.2.1.60, 4.2.1.61 | - | -
rxn05327: Decanoyl-[acyl-carrier protein]:malonyl-CoA | NADH + H+ + (2E)-Decenoyl-[acp] => NAD + Decanoyl-ACP | cytosol | 1.3.1.9, 2.3.1.86 | - | -
rxn05348: Decanoyl-[acyl-carrier protein]:malonyl-[acyl-carrier-protein] | H+ + Decanoyl-ACP + Malonyl-acyl-carrierprotein- => CO2 + 3-oxododecanoyl-acp + ACP | cytosol | 2.3.1.41, 2.3.1.85, 2.3.1.86, 2.3.1.179, 2.3.1.180 | - | -
rxn05340: (3R)-3-Hydroxydodecanoyl-[acyl-carrier-protein]:NADP+ oxidoreductase | NADPH + H+ + 3-oxododecanoyl-acp => NADP + D-3-Hydroxydodecanoyl-[acp] | cytosol | 1.1.1.100, 2.3.1.85, 2.3.1.86 | - | -
rxn05331: (3R)-3-Hydroxybutanoyl-[acyl-carrier-protein] hydro-lyase | D-3-Hydroxydodecanoyl-[acp] <=> H2O + (2E)-Dodecenoyl-[acp] | cytosol | 2.3.1.85, 2.3.1.86, 4.2.1.58, 4.2.1.60, 4.2.1.61 | - | -
rxn05324: Dodecanoyl-[acyl-carrier protein]:malonyl-CoA | NADH + H+ + (2E)-Dodecenoyl-[acp] => NAD + Dodecanoyl-ACP | cytosol | 1.3.1.9, 2.3.1.86 | - | -
rxn05345: dodecanoyl-[acyl-carrier-protein]:malonyl-[acyl-carrier-protein] | H+ + Dodecanoyl-ACP + Malonyl-acyl-carrierprotein- => CO2 + 3-oxotetradecanoyl-acp + ACP | cytosol | 2.3.1.41, 2.3.1.85, 2.3.1.86, 2.3.1.179, 2.3.1.180 | - | -
rxn05342: (3R)-3-Hydroxytetradecanoyl-[acyl-carrier-protein]:NADP+ | NADPH + H+ + 3-oxotetradecanoyl-acp => NADP + HMA | cytosol | 1.1.1.100, 2.3.1.85, 2.3.1.86 | - | -
rxn05335: (3R)-3-Hydroxypalmitoyl-[acyl-carrier-protein] hydro-lyase | HMA <=> H2O + (2E)-Tetradecenoyl-[acp] | cytosol | 2.3.1.85, 2.3.1.86, 4.2.1.61 | - | -
rxn05323: Tetradecanoyl-[acyl-carrier protein]:malonyl-CoA | NADH + H+ + (2E)-Tetradecenoyl-[acp] => NAD + Myristoyl-ACP | cytosol | 1.3.1.9, 2.3.1.86 | - | -
rxn05344: Tetradecanoyl-[acyl-carrier protein]:malonyl-[acyl-carrier-protein] | H+ + Myristoyl-ACP + Malonyl-acyl-carrierprotein- => CO2 + 3-oxohexadecanoyl-acp + ACP | cytosol | 2.3.1.41, 2.3.1.85, 2.3.1.86, 2.3.1.179, 2.3.1.180 | - | -
rxn05336: (3R)-3-Hydroxypalmitoyl-[acyl-carrier-protein]:NADP+ oxidoreductase | NADPH + H+ + 3-oxohexadecanoyl-acp => NADP + R-3-hydroxypalmitoyl-acyl-carrierprotein- | cytosol | 1.1.1.100, 2.3.1.85, 2.3.1.86 | - | -
rxn05332: (3R)-3-Hydroxypalmitoyl-[acyl-carrier-protein] hydro-lyase | R-3-hydroxypalmitoyl-acyl-carrierprotein- <=> H2O + (2E)-Hexadecenoyl-[acp] | cytosol | 2.3.1.85, 2.3.1.86, 4.2.1.61 | - | -
rxn05328: Hexadecanoyl-[acyl-carrier protein]:malonyl-CoA | NADH + H+ + (2E)-Hexadecenoyl-[acp] => NAD + hexadecanoyl-acp | cytosol | 1.3.1.9, 2.3.1.86 | - | -
rxn06033: Oleoyl-[acyl-carrier-protein] hydrolase | H2O + hexadecanoyl-acp => H+ + Palmitate + ACP | cytosol | 2.3.1.85, 3.1.2.14 | - | -
rxn00947: Palmitate:CoA ligase (AMP-forming) | ATP + CoA + H+ + Palmitate => PPi + AMP + Palmitoyl-CoA | cytosol | 6.2.1.3 | - | -
rxn08434: fatty-acyl-ACP hydrolase | H2O + Myristoyl-ACP => H+ + Myristic acid + ACP | cytosol | 3.1.2.14 | - | -
rxn06556: Dodecanoyl-[acyl-carrier-protein] hydrolase | H2O + Dodecanoyl-ACP => H+ + ddca + ACP | cytosol | 3.1.2.21, 3.1.2.14 | - | -
rxn08433: fatty-acyl-ACP hydrolase | H2O + Decanoyl-ACP => H+ + Decanoate + ACP | cytosol | 3.1.2.14, 3.1.2.- | - | -
rxn08438: fatty-acyl-ACP hydrolase | H2O + Octanoyl-ACP => H+ + octanoate + ACP | cytosol | 3.1.2.14, 3.1.2.- | - | -
rxn05339: (3R)-3-Hydroxybutanoyl-[acyl-carrier protein]:NADP+ oxidoreductase | NADP + (R)-3-Hydroxybutanoyl-[acyl-carrier protein] <=> NADPH + H+ + Acetoacetyl-ACP | cytosol | 1.1.1.100, 2.3.1.85, 2.3.1.86 | - | -
rxn05347: Acyl-[acyl-carrier-protein]:malonyl-[acyl-carrier-protein] | H+ + Malonyl-acyl-carrierprotein- + Acetyl-ACP => CO2 + Acetoacetyl-ACP + ACP | cytosol | 2.3.1.41, 2.3.1.85, 2.3.1.86, 2.3.1.179, 2.3.1.180 | - | -
rxn07577: 3oxoacyl-acp reductase (c18:0) | NADPH + H+ + 3-Oxostearoyl-[acp] => NADP + 3-Hydroxystearoyl-[acp] | cytosol | 1.1.1.100 | - | -
rxn07578: 3hydroxyacyl-acp dehydratase (c18:0) | H2O + (2E)-Octadecenoyl-[acp] => 3-Hydroxystearoyl-[acp] | cytosol | 4.2.1.- | - | -
rxn07579 | NADH + H+ + (2E)-Octadecenoyl-[acp] => NAD + Stearoyl-[acyl-carrier protein] | cytosol | 1.3.1.- | - | -
rxn09456: fatty-acyl-ACP hydrolase | H2O + Octadecanoyl-ACP => H+ + ocdca + ACP | cytosol | 3.1.2.14 | - | -